Bacterial secretion system - Desulfovibrio subterraneus
KEGG pathway dsb03070
Organism: Desulfovibrio subterraneus (Prokaryotes > Bacteria > Thermodesulfobacteriota > Desulfovibrio)
Genes are placed on KEGG's reference pathway by orthology. The organism may not use every step.
Class: Environmental Information Processing > Membrane transport

Gram-negative bacteria secrete a wide range of proteins whose functions include biogenesis of organelles, such as pilli and flagella, nutrient acquisition, virulence, and efflux of drugs and other toxins. Six distinct secretion systems have been shown to mediate protein export through the inner and outer membranes of Gram-negative bacteria. These pathways are highly conserved throughout the Gram-negative bacterial species. In Gram-positive bacteria, secreted proteins are commonly translocated across the single membrane by the Sec pathway or the two-arginine (Tat) pathway.

Genes
LN040_08890: TolC family protein [K12340]
secD (LN040_02210): protein translocase subunit SecD [K03072]
secF (LN040_02215): protein translocase subunit SecF [K03074]
secE (LN040_14895): preprotein translocase subunit SecE [K03073]
secG (LN040_02675): preprotein translocase subunit SecG [K03075]
secY (LN040_04505): preprotein translocase subunit SecY [K03076]
yajC (LN040_02205): preprotein translocase subunit YajC [K03210]
yidC (LN040_01020): membrane protein insertase YidC [K03217]
secA (LN040_15435): preprotein translocase subunit SecA [K03070; EC 7.4.2.8]
ftsY (LN040_13870): signal recognition particle-docking protein FtsY [K03110]
ffh (LN040_15515): signal recognition particle protein [K03106; EC 3.6.5.4]
LN040_01855: twin-arginine translocase TatA/TatE family subunit [K03116]
tatB (LN040_00760): Sec-independent protein translocase protein TatB [K03117]
tatC (LN040_00755): twin-arginine translocase subunit TatC [K03118]

Compounds on the reference map, across all species
ATP
